Pathway: Lysine biosynthesis - Pseudomonas inefficax
KEGG pathway pix00300
Organism: Pseudomonas inefficax (Prokaryotes > Bacteria > other Gammaproteobacteria > Pseudomonas)
Genes are placed on KEGG's reference pathway by orthology. The organism may not use every step.
Only part of this genome's gene assignments is listed here.
Class: Metabolism > Amino acid metabolism

[Lysine biosynthesis, succinyl-DAP pathway, aspartate => lysine (module M00016, complete in this genome)]
1. L-Aspartate => 4-Phospho-L-aspartate. ATP + L-Aspartate <=> ADP + 4-Phospho-L-aspartate (R00480, EC 2.7.2.4). Catalysed by aspartate kinase: RIN61_04080.
2. 4-Phospho-L-aspartate => L-Aspartate 4-semialdehyde. L-Aspartate 4-semialdehyde + Orthophosphate + NADP+ <=> 4-Phospho-L-aspartate + NADPH + H+ (R02291, EC 1.2.1.11). Catalysed by aspartate-semialdehyde dehydrogenase: asd (RIN61_19270).
3. L-Aspartate 4-semialdehyde => (2S,4S)-4-Hydroxy-2,3,4,5-tetrahydrodipicolinate. L-Aspartate 4-semialdehyde + Pyruvate <=> (2S,4S)-4-Hydroxy-2,3,4,5-tetrahydrodipicolinate + H2O (R10147, EC 4.3.3.7). Catalysed by 4-hydroxy-tetrahydrodipicolinate synthase: dapA (RIN61_04925), RIN61_19490.
4. (2S,4S)-4-Hydroxy-2,3,4,5-tetrahydrodipicolinate => 2,3,4,5-Tetrahydrodipicolinate. 2,3,4,5-Tetrahydrodipicolinate + NAD+ + H2O <=> (2S,4S)-4-Hydroxy-2,3,4,5-tetrahydrodipicolinate + NADH + H+ (R04198, EC 1.17.1.8). Catalysed by 4-hydroxy-tetrahydrodipicolinate reductase: dapB (RIN61_07975). Alternatively: 2,3,4,5-Tetrahydrodipicolinate + NADP+ + H2O <=> (2S,4S)-4-Hydroxy-2,3,4,5-tetrahydrodipicolinate + NADPH + H+ (R04199, EC 1.17.1.8). Catalysed by 4-hydroxy-tetrahydrodipicolinate reductase: dapB.
5. 2,3,4,5-Tetrahydrodipicolinate => N-Succinyl-2-L-amino-6-oxoheptanedioate. Succinyl-CoA + 2,3,4,5-Tetrahydrodipicolinate + H2O <=> CoA + N-Succinyl-2-L-amino-6-oxoheptanedioate (R04365, EC 2.3.1.117). Catalysed by 2,3,4,5-tetrahydropyridine-2,6-dicarboxylate N-succinyltransferase: dapD (RIN61_17440).
6. N-Succinyl-2-L-amino-6-oxoheptanedioate <=> N-Succinyl-LL-2,6-diaminoheptanedioate. N-Succinyl-LL-2,6-diaminoheptanedioate + 2-Oxoglutarate <=> N-Succinyl-2-L-amino-6-oxoheptanedioate + L-Glutamate (R04475, EC 2.6.1.17). Catalysed by N-succinyldiaminopimelate aminotransferase: dapC (RIN61_17465).
7. N-Succinyl-LL-2,6-diaminoheptanedioate => LL-2,6-Diaminoheptanedioate. N-Succinyl-LL-2,6-diaminoheptanedioate + H2O <=> Succinate + LL-2,6-Diaminoheptanedioate (R02734, EC 3.5.1.18). Catalysed by succinyl-diaminopimelate desuccinylase: dapE (RIN61_17415).
8. LL-2,6-Diaminoheptanedioate <=> meso-2,6-Diaminoheptanedioate (R02735, EC 5.1.1.7). Catalysed by diaminopimelate epimerase: dapF (RIN61_11010).
9. meso-2,6-Diaminoheptanedioate => L-Lysine. meso-2,6-Diaminoheptanedioate <=> L-Lysine + CO2 (R00451, EC 4.1.1.20). Catalysed by diaminopimelate decarboxylase: lysA (RIN61_11005), lysA (RIN61_19535).

[Further reactions]
- UDP-N-acetylmuramoyl-L-alanyl-gamma-D-glutamyl-meso-2,6-diaminopimelate => UDP-N-acetylmuramoyl-L-alanyl-D-glutamyl-6-carboxy-L-lysyl-D-alanyl-D-alanine. ATP + UDP-N-acetylmuramoyl-L-alanyl-gamma-D-glutamyl-meso-2,6-diaminopimelate + D-Alanyl-D-alanine <=> ADP + Orthophosphate + UDP-N-acetylmuramoyl-L-alanyl-D-glutamyl-6-carboxy-L-lysyl-D-alanyl-D-alanine (R04617, EC 6.3.2.10). Catalysed by UDP-N-acetylmuramoyl-tripeptide--D-alanyl-D-alanine ligase: murF (RIN61_06870).

[Modules complete in this genome]
- Lysine biosynthesis, succinyl-DAP pathway, aspartate => lysine (M00016)
